Organism: Zea mays
Source: MapMan bin assignment (MapMan store resource 537)

Genes assigned to this bin (2):
- LOC100284619 (uncharacterized LOC100284619)
- LOC100191140 (camouflage 1)

MapMan bin: Coenzyme metabolism > tetrapyrrole biosynthesis > uroporphyrinogen III formation > porphobilinogen deaminase
Identifier: 7.12.2.2
Parent bin: Coenzyme metabolism > tetrapyrrole biosynthesis > uroporphyrinogen III formation
